Organism: Kosakonia oryziphila. Proteins placed by automatic annotation (unreviewed entries).

Sub-pathway: dimethylallyl diphosphate from (2E)-4-hydroxy-3-methylbutenyl diphosphate
Step 1 of 1: 4-hydroxy-3-methylbut-2-enyl diphosphate reductase (EC 1.17.7.4). Genes: ispH (GA0061070_1001114, A0A1C3Z0U8)
  isopentenyl diphosphate + 2 oxidized [2Fe-2S]-[ferredoxin] + H2O = (2E)-4-hydroxy-3-methylbut-2-enyl diphosphate + 2 reduced [2Fe-2S]-[ferredoxin] + 2 H(+) [RHEA:24488]
  dimethylallyl diphosphate + 2 oxidized [2Fe-2S]-[ferredoxin] + H2O = (2E)-4-hydroxy-3-methylbut-2-enyl diphosphate + 2 reduced [2Fe-2S]-[ferredoxin] + 2 H(+) [RHEA:24825]

Sub-pathway: dimethylallyl diphosphate from isopentenyl diphosphate
Step 1 of 1: isopentenyl-diphosphate Delta-isomerase (EC 5.3.3.2). Genes: idi (GA0061070_100444, A0A1C4ABA1)
  isopentenyl diphosphate = dimethylallyl diphosphate [RHEA:23284]

Pathway: dimethylallyl diphosphate biosynthesis (isoprenoid biosynthesis) in Kosakonia oryziphila.
